Folate biosynthesis - Microbacterium suwonense
KEGG pathway msuw00790
Organism: Microbacterium suwonense (Prokaryotes > Bacteria > Actinomycetota > Microbacterium)
The steps and any description are KEGG's general ones. This genome's genes are matched to them by orthology.
Class: Metabolism > Metabolism of cofactors and vitamins

[Tetrahydrofolate biosynthesis, GTP => THF (module M00126, partly present)]
1) GTP => Formamidopyrimidine nucleoside triphosphate. GTP + H2O <=> Formamidopyrimidine nucleoside triphosphate (R00428, EC 3.5.4.16). Catalysed by GTP cyclohydrolase IA: folE_1 (GCM10025863_20670), folE_2 (GCM10025863_21620).
2) Formamidopyrimidine nucleoside triphosphate => 2,5-Diaminopyrimidine nucleoside triphosphate. Formamidopyrimidine nucleoside triphosphate + H2O <=> 2,5-Diaminopyrimidine nucleoside triphosphate + Formate (R05046, EC 3.5.4.16). Catalysed by GTP cyclohydrolase IA: folE_1, folE_2.
3) 2,5-Diaminopyrimidine nucleoside triphosphate <=> 2,5-Diamino-6-(5'-triphosphoryl-3',4'-trihydroxy-2'-oxopentyl)-amino-4-oxopyrimidine (R05048, EC 3.5.4.16). Catalysed by GTP cyclohydrolase IA: folE_1, folE_2.
4) 2,5-Diamino-6-(5'-triphosphoryl-3',4'-trihydroxy-2'-oxopentyl)-amino-4-oxopyrimidine => 7,8-Dihydroneopterin 3'-triphosphate. 7,8-Dihydroneopterin 3'-triphosphate + H2O <=> 2,5-Diamino-6-(5'-triphosphoryl-3',4'-trihydroxy-2'-oxopentyl)-amino-4-oxopyrimidine (R04639, EC 3.5.4.16). Catalysed by GTP cyclohydrolase IA: folE_1, folE_2.
5) 7,8-Dihydroneopterin 3'-triphosphate => Dihydroneopterin phosphate. Reaction R04638. No gene is listed for this step.
6) Dihydroneopterin phosphate => 7,8-Dihydroneopterin. Reaction R04621. No gene is listed for this step.
7) 7,8-Dihydroneopterin => 6-(Hydroxymethyl)-7,8-dihydropterin. 7,8-Dihydroneopterin <=> Glycolaldehyde + 6-(Hydroxymethyl)-7,8-dihydropterin (R03504, EC 4.1.2.25). Catalysed by 7,8-dihydroneopterin aldolase/epimerase/oxygenase: folB (GCM10025863_21600).
8) 6-(Hydroxymethyl)-7,8-dihydropterin => 6-Hydroxymethyl-7,8-dihydropterin diphosphate. ATP + 6-(Hydroxymethyl)-7,8-dihydropterin <=> AMP + 6-Hydroxymethyl-7,8-dihydropterin diphosphate (R03503, EC 2.7.6.3). Catalysed by 2-amino-4-hydroxy-6-hydroxymethyldihydropteridine diphosphokinase: GCM10025863_21590.
9) From the product of step 7: 6-(Hydroxymethyl)-7,8-dihydropterin => Dihydropteroate. 6-(Hydroxymethyl)-7,8-dihydropterin + 4-Aminobenzoate <=> Dihydropteroate + H2O (R03066, EC 2.5.1.15). Catalysed by dihydropteroate synthase: GCM10025863_20650, folP (GCM10025863_21610).
10) From the product of step 8: 6-Hydroxymethyl-7,8-dihydropterin diphosphate => Dihydropteroate. 6-Hydroxymethyl-7,8-dihydropterin diphosphate + 4-Aminobenzoate <=> Diphosphate + Dihydropteroate (R03067, EC 2.5.1.15). Catalysed by dihydropteroate synthase: GCM10025863_20650, folP.
11) Dihydropteroate => Dihydrofolate. ATP + Dihydropteroate + L-Glutamate <=> ADP + Orthophosphate + Dihydrofolate (R02237, EC 6.3.2.12, 6.3.2.17). Catalysed by dihydrofolate synthase / folylpolyglutamate synthase: GCM10025863_05810.
12) Dihydrofolate <=> Tetrahydrofolate. Tetrahydrofolate + NAD+ <=> Dihydrofolate + NADH + H+ (R00936, EC 1.5.1.3). Catalysed by dihydrofolate reductase: folA (GCM10025863_11770). Alternatively: Tetrahydrofolate + NADP+ <=> Dihydrofolate + NADPH + H+ (R00939, EC 1.5.1.3). Catalysed by dihydrofolate reductase: folA.

[Molybdenum cofactor biosynthesis, GTP => molybdenum cofactor (module M00880, partly present)]
1) GTP => (8S)-3',8-Cyclo-7,8-dihydroguanosine 5'-triphosphate. GTP + S-Adenosyl-L-methionine + Reduced acceptor <=> (8S)-3',8-Cyclo-7,8-dihydroguanosine 5'-triphosphate + 5'-Deoxyadenosine + L-Methionine + Acceptor (R09394, EC 4.1.99.22). Catalysed by GTP 3',8-cyclase: GCM10025863_00740.
2) (8S)-3',8-Cyclo-7,8-dihydroguanosine 5'-triphosphate => Precursor Z. (8S)-3',8-Cyclo-7,8-dihydroguanosine 5'-triphosphate + H2O <=> Precursor Z + Diphosphate (R11372, EC 4.6.1.17). Catalysed by cyclic pyranopterin monophosphate synthase: moaC (GCM10025863_00630).
3) Precursor Z => Molybdopterin. Precursor Z + 2 Thiocarboxy-[sulfur-carrier protein] <=> Molybdopterin + 2 Sulfur-carrier protein (R09395, EC 2.8.1.12). Catalysed by molybdopterin synthase catalytic subunit: GCM10025863_00590.
4) Molybdopterin => Adenylated molybdopterin. Reaction R09726. No gene is listed for this step.
5) Adenylated molybdopterin => Molybdoenzyme molybdenum cofactor. Adenylated molybdopterin + Molybdate <=> Molybdoenzyme molybdenum cofactor + AMP + H2O (R09735, EC 2.10.1.1). Catalysed by molybdopterin molybdotransferase: moeA (GCM10025863_00640).

[Further reactions]
* GTP => 2,5-Diamino-6-(5-phospho-D-ribosylamino)pyrimidin-4(3H)-one. GTP + 4 H2O <=> Formate + 2,5-Diamino-6-(5-phospho-D-ribosylamino)pyrimidin-4(3H)-one + 2 Orthophosphate (R00425, EC 3.5.4.25). Catalysed by 3,4-dihydroxy 2-butanone 4-phosphate synthase / GTP cyclohydrolase II: ribBA (GCM10025863_15940).
* 7,8-Dihydroneopterin => 7,8-Dihydroxanthopterin. 7,8-Dihydroneopterin + Oxygen <=> 7,8-Dihydroxanthopterin + Formate + Glycolaldehyde (R11037, EC 1.13.11.81). Catalysed by 7,8-dihydroneopterin aldolase/epimerase/oxygenase: folB.
* 7,8-Dihydroneopterin <=> 7,8-Dihydromonapterin (R11073, EC 5.1.99.8). Catalysed by 7,8-dihydroneopterin aldolase/epimerase/oxygenase: folB.
* Dihydrofolate <=> Folate. Dihydrofolate + NAD+ <=> Folate + NADH + H+ (R02235, EC 1.5.1.3). Catalysed by dihydrofolate reductase: folA.
* Folate => Tetrahydrofolate. Tetrahydrofolate + 2 NAD+ <=> Folate + 2 NADH + 2 H+ (R00937, EC 1.5.1.3). Catalysed by dihydrofolate reductase: folA.
* Tetrahydrofolate <=> THF-L-glutamate. ATP + Tetrahydrofolate + L-Glutamate <=> ADP + Orthophosphate + THF-L-glutamate (R00942, EC 6.3.2.17). Catalysed by dihydrofolate synthase / folylpolyglutamate synthase: GCM10025863_05810.
* Folate => Tetrahydrofolate. Tetrahydrofolate + 2 NADP+ <=> Folate + 2 NADPH + 2 H+ (R00940, EC 1.5.1.3). Catalysed by dihydrofolate reductase: folA.
* Dihydrofolate <=> Folate. Dihydrofolate + NADP+ <=> Folate + NADPH + H+ (R02236, EC 1.5.1.3). Catalysed by dihydrofolate reductase: folA.
* 7,8-Dihydrobiopterin => Tetrahydrobiopterin. Tetrahydrobiopterin + NADP+ <=> 7,8-Dihydrobiopterin + NADPH + H+ (R11765, EC 1.5.1.3). Catalysed by dihydrofolate reductase: folA.
* Chorismate => 4-Amino-4-deoxychorismate. Chorismate + L-Glutamine <=> 4-Amino-4-deoxychorismate + L-Glutamate (R01716, EC 2.6.1.85). Catalysed by para-aminobenzoate synthetase component II: pabA (GCM10025863_25060); para-aminobenzoate synthetase: GCM10025863_06400.
* 4-Amino-4-deoxychorismate => 4-Aminobenzoate. 4-Amino-4-deoxychorismate <=> 4-Aminobenzoate + Pyruvate (R05553, EC 4.1.3.38). Catalysed by 4-amino-4-deoxychorismate lyase: GCM10025863_01130.
* THF-polyglutamate <=> THF-polyglutamate. ATP + THF-polyglutamate(n) + L-Glutamate <=> ADP + Orthophosphate + THF-polyglutamate(n+1) (R04241, EC 6.3.2.17). Catalysed by dihydrofolate synthase / folylpolyglutamate synthase: GCM10025863_05810.
